A KEGG organism pathway
Organism: Sturnira hondurensis (Eukaryotes > Animals > Mammals > Chiroptera)
Projected from a reference pathway through KEGG orthologs, so not all of it need apply to this organism.

[Interactions and regulation (reference wiring, genes placed by orthology)]
- L-Glutamate activates GRIA1 group (GRIA1, GRIA2, GRIA3, GRIA4) and GRM5/118978955 [GRM1]/118978978 [GRM1].
- GRM5/118978955 [GRM1]/118978978 [GRM1] activates GNAQ.
- GNAQ activates PLCB4 group (PLCB4, PLCB1, PLCB3, PLCB2).
- PLCB4 group activates Diacylglycerol.
- Diacylglycerol activates PRKCA/PRKCB/PRKCG.
- D-myo-Inositol 1,4,5-trisphosphate activates ITPR1/ITPR2/ITPR3.
- Calcium cation activates PRKCA/PRKCB/PRKCG.
- 2-Arachidonoylglycerol activates CNR1.
- CNR1 activates GNAI2 group (GNAI2, GNAI3, GNAI1, GNAO1, GNB1, GNB2, GNB3, GNB4, GNB5, GNG2, GNG3, GNG4, GNG5, GNG7, GNG8, GNG10, GNG11, GNG14, GNG12, GNG13, GNGT1, GNGT2, 119001978 [GNG5], 118980212 [GNG11]).
- GNAI2 group activates KCNJ3 group (KCNJ3, KCNJ6, KCNJ9, KCNJ5) and MAPK3 group (MAPK3, MAPK1, MAPK10, MAPK8, MAPK9, MAPK12, MAPK11, MAPK13, MAPK14).
- GNAI2 group inhibits CACNA1A/CACNA1B and ADCY1 group (ADCY1, ADCY2, ADCY3, ADCY4, ADCY5, ADCY6, ADCY7, ADCY8, ADCY9).
- Anandamide activates CNR1.
- ADCY1 group activates 3',5'-Cyclic AMP.
- 3',5'-Cyclic AMP activates PRKACA/PRKACB.
- 2-Arachidonoylglycerol is linked to CNR1 (relation type not given).
- CNR1 is linked to GNAI2 group (relation type not given).
- GNAI2 group is linked to ADCY1 group (relation type not given).
- ADCY1 group is linked to 3',5'-Cyclic AMP (relation type not given).
- 3',5'-Cyclic AMP is linked to PRKACA/PRKACB (relation type not given).
- PRKACA/PRKACB inhibits NDUFV1 group (NDUFV1, NDUFV2, NDUFV3, NDUFA1, NDUFA2, NDUFA3, COXFA4L2, COXFA4, NDUFA5, NDUFA6, NDUFA7, NDUFA8, NDUFA9, NDUFA10, NDUFAB1, NDUFA11, NDUFA12, NDUFA13, NDUFB1, NDUFB2, NDUFB3, NDUFB4, NDUFB5, NDUFB6, NDUFB7, NDUFB8, NDUFB9, NDUFB10, NDUFB11, NDUFS1, NDUFS2, NDUFS3, NDUFS4, NDUFS5, NDUFS6, NDUFS7, NDUFS8, NDUFC1, 118977219 [NDUFV2], 118974657 [NDUFA1], 118985575 [NDUFA12], 118995285 [NDUFA12], 118981261 [NDUFB3], 119003538 [NDUFC1]).
- Anandamide is linked to CNR1 (relation type not given).

[Genes]
- 118975866: acylglycerol lipase [K01054; EC 3.1.1.23]
- PRKCA (119003729): protein kinase C alpha type [K02677; EC 2.7.11.13]
- NDUFS1 (118985196): NADH dehydrogenase (ubiquinone) Fe-S protein 1 [K03934; EC 7.1.1.2]
- NDUFS2 (118979091): NADH dehydrogenase (ubiquinone) Fe-S protein 2 [K03935; EC 7.1.1.2]
- NDUFS3 (118974553): NADH dehydrogenase (ubiquinone) Fe-S protein 3 [K03936; EC 7.1.1.2]
- NDUFS4 (118981681): NADH dehydrogenase (ubiquinone) Fe-S protein 4 [K03937]
- NDUFS5 (118977660): NADH dehydrogenase (ubiquinone) Fe-S protein 5 [K03938]
- NDUFS6 (118998660): NADH dehydrogenase (ubiquinone) Fe-S protein 6 [K03939]
- NDUFS7 (118984404): NADH dehydrogenase (ubiquinone) Fe-S protein 7 [K03940; EC 7.1.1.2]
- NDUFS8 (118998384): NADH dehydrogenase (ubiquinone) Fe-S protein 8 [K03941; EC 7.1.1.2]
- NDUFV1 (118998376): NADH dehydrogenase (ubiquinone) flavoprotein 1 [K03942; EC 7.1.1.2]
- 118977219: NADH dehydrogenase (ubiquinone) flavoprotein 2 [K03943; EC 7.1.1.2]
- NDUFV2 (118989984): NADH dehydrogenase (ubiquinone) flavoprotein 2 [K03943; EC 7.1.1.2]
- NDUFV3 (118984862): NADH dehydrogenase (ubiquinone) flavoprotein 3 [K03944]
- 118974657: NADH dehydrogenase (ubiquinone) 1 alpha subcomplex subunit 1 [K03945]
- NDUFA1 (119003015): NADH dehydrogenase (ubiquinone) 1 alpha subcomplex subunit 1 [K03945]
- NDUFA2 (118998148): NADH dehydrogenase (ubiquinone) 1 alpha subcomplex subunit 2 [K03946]
- NDUFA3 (119002999): NADH dehydrogenase (ubiquinone) 1 alpha subcomplex subunit 3 [K03947]
- COXFA4L2 (118975923): NADH dehydrogenase (ubiquinone) 1 alpha subcomplex subunit 4 [K03948]
- COXFA4 (118987316): NADH dehydrogenase (ubiquinone) 1 alpha subcomplex subunit 4 [K03948]
- NDUFA5 (118993990): NADH dehydrogenase (ubiquinone) 1 alpha subcomplex subunit 5 [K03949]
- NDUFA6 (119002465): NADH dehydrogenase (ubiquinone) 1 alpha subcomplex subunit 6 [K03950]
- NDUFA7 (118994063): NADH dehydrogenase (ubiquinone) 1 alpha subcomplex subunit 7 [K03951]
- NDUFA8 (118995992): NADH dehydrogenase (ubiquinone) 1 alpha subcomplex subunit 8 [K03952]
- NDUFA9 (118999948): NADH dehydrogenase (ubiquinone) 1 alpha subcomplex subunit 9 [K03953]
- NDUFA10 (119003066): NADH dehydrogenase (ubiquinone) 1 alpha subcomplex subunit 10 [K03954]
- NDUFAB1 (119003983): NADH dehydrogenase (ubiquinone) 1 alpha/beta subcomplex 1, acyl-carrier protein [K03955]
- NDUFA11 (118984550): NADH dehydrogenase (ubiquinone) 1 alpha subcomplex subunit 11 [K03956]
- NDUFB1 (118976705): NADH dehydrogenase (ubiquinone) 1 beta subcomplex subunit 1 [K03957]
- NDUFB2 (118989074): NADH dehydrogenase (ubiquinone) 1 beta subcomplex subunit 2 [K03958]
- 118981261: NADH dehydrogenase (ubiquinone) 1 beta subcomplex subunit 3 [K03959]
- NDUFB3 (118985249): NADH dehydrogenase (ubiquinone) 1 beta subcomplex subunit 3 [K03959]
- NDUFB4 (118986600): NADH dehydrogenase (ubiquinone) 1 beta subcomplex subunit 4 [K03960]
- NDUFB5 (118995672): NADH dehydrogenase (ubiquinone) 1 beta subcomplex subunit 5 [K03961]
- NDUFB6 (118979882): NADH dehydrogenase (ubiquinone) 1 beta subcomplex subunit 6 [K03962]
- NDUFB7 (118984074): NADH dehydrogenase (ubiquinone) 1 beta subcomplex subunit 7 [K03963]
- NDUFB8 (118999512): NADH dehydrogenase (ubiquinone) 1 beta subcomplex subunit 8 [K03964]
- NDUFB9 (118988663): NADH dehydrogenase (ubiquinone) 1 beta subcomplex subunit 9 [K03965]
- NDUFB10 (118978796): NADH dehydrogenase (ubiquinone) 1 beta subcomplex subunit 10 [K03966]
- NDUFC1 (118995456): NADH dehydrogenase (ubiquinone) 1 subunit C1 [K03967]
- 119003538: NADH dehydrogenase (ubiquinone) 1 subunit C1 [K03967]
- CNR1 (118982356): cannabinoid receptor 1 [K04277]
- CACNA1A (118984103): voltage-dependent P/Q-type calcium channel subunit alpha-1A isoform X1 [K04344]
- PRKACA (118984085): cAMP-dependent protein kinase catalytic subunit alpha [K04345; EC 2.7.11.11]
- PRKACB (118997372): cAMP-dependent protein kinase catalytic subunit beta isoform X1 [K04345; EC 2.7.11.11]
- GNG14 (118984142): putative guanine nucleotide-binding protein G(I)/G(S)/G(O) subunit gamma-14 isoform X1 [K04347]
- GNG12 (118984613): guanine nucleotide-binding protein G(I)/G(S)/G(O) subunit gamma-12 [K04347]
- MAPK3 (119000423): mitogen-activated protein kinase 3 [K04371; EC 2.7.11.24]
- MAPK1 (119001903): mitogen-activated protein kinase 1 [K04371; EC 2.7.11.24]
- MAPK10 (118976281): mitogen-activated protein kinase 10 isoform X1 [K04440; EC 2.7.11.24]
- MAPK8 (118994117): mitogen-activated protein kinase 8 isoform X1 [K04440; EC 2.7.11.24]
- MAPK9 (118995102): mitogen-activated protein kinase 9 isoform X1 [K04440; EC 2.7.11.24]
- MAPK12 (118988883): mitogen-activated protein kinase 12 [K04441; EC 2.7.11.24]
- MAPK11 (118988898): mitogen-activated protein kinase 11 isoform X1 [K04441; EC 2.7.11.24]
- MAPK13 (118998971): mitogen-activated protein kinase 13 [K04441; EC 2.7.11.24]
- MAPK14 (118998973): mitogen-activated protein kinase 14 isoform X1 [K04441; EC 2.7.11.24]
- GNAO1 (118983964): guanine nucleotide-binding protein G(o) subunit alpha isoform X1 [K04534]
- GNB1 (118998185): guanine nucleotide-binding protein G(I)/G(S)/G(T) subunit beta-1 [K04536]
- GNB2 (118992860): guanine nucleotide-binding protein G(I)/G(S)/G(T) subunit beta-2 [K04537]
- GNB4 (118995666): guanine nucleotide-binding protein subunit beta-4 [K04538]
- GNB5 (118992638): guanine nucleotide-binding protein subunit beta-5 isoform X1 [K04539]
- GNG3 (118991623): guanine nucleotide-binding protein G(I)/G(S)/G(O) subunit gamma-3 [K04540]
- GNG4 (118980656): guanine nucleotide-binding protein G(I)/G(S)/G(O) subunit gamma-4 [K04541]
- GNG5 (118997366): guanine nucleotide-binding protein G(I)/G(S)/G(O) subunit gamma-5 [K04542]
- 119001978: LOW QUALITY PROTEIN: guanine nucleotide-binding protein G(I)/G(S)/G(O) subunit gamma-5-like [K04542]
- GNG7 (118984459): guanine nucleotide-binding protein G(I)/G(S)/G(O) subunit gamma-7 [K04543]
- GNG8 (118995956): guanine nucleotide-binding protein G(I)/G(S)/G(O) subunit gamma-8 [K04544]
- GNG10 (118979604): guanine nucleotide-binding protein G(I)/G(S)/G(O) subunit gamma-10 [K04545]
- 118980212: LOW QUALITY PROTEIN: guanine nucleotide-binding protein G(I)/G(S)/G(O) subunit gamma-11-like [K04546]
- GNG11 (118987353): guanine nucleotide-binding protein G(I)/G(S)/G(O) subunit gamma-11 [K04546]
- GNG13 (118978877): guanine nucleotide-binding protein G(I)/G(S)/G(O) subunit gamma-13 [K04547]
- GNGT1 (118987352): guanine nucleotide-binding protein G(T) subunit gamma-T1 [K04548]
- GNGT2 (118978071): guanine nucleotide-binding protein G(I)/G(S)/G(O) subunit gamma-T2 [K04549]
- 118978955: metabotropic glutamate receptor 1-like [K04603]
- 118978978: metabotropic glutamate receptor 1 [K04603]
- GRM5 (118984757): metabotropic glutamate receptor 5 [K04604]
- GNAI2 (118989455): guanine nucleotide-binding protein G(i) subunit alpha-2 [K04630]
- GNAI3 (118990034): guanine nucleotide-binding protein G(i) subunit alpha [K04630]
- GNAI1 (119000994): guanine nucleotide-binding protein G(i) subunit alpha-1 [K04630]
- GNAQ (118976055): guanine nucleotide-binding protein G(q) subunit alpha [K04634]
- CACNA1B (118980179): voltage-dependent N-type calcium channel subunit alpha-1B isoform X1 [K04849]
- CACNA1C (118999983): voltage-dependent L-type calcium channel subunit alpha-1C isoform X1 [K04850]
- CACNA1D (118983345): voltage-dependent L-type calcium channel subunit alpha-1D isoform X1 [K04851]
- CACNA1F (118998346): voltage-dependent L-type calcium channel subunit alpha-1F [K04853]
- CACNA1S (119003902): voltage-dependent L-type calcium channel subunit alpha-1S isoform X1 [K04857]
- ITPR1 (118989408): inositol 1,4,5-trisphosphate receptor type 1 isoform X1 [K04958]
- ITPR2 (118978442): inositol 1,4,5-trisphosphate receptor type 2 isoform X1 [K04959]
- ITPR3 (118991502): inositol 1,4,5-trisphosphate receptor type 3 [K04960]
- KCNJ3 (118974427): G protein-activated inward rectifier potassium channel 1 [K04997]
- KCNJ5 (118981486): G protein-activated inward rectifier potassium channel 4 [K04999]
- KCNJ6 (118983288): G protein-activated inward rectifier potassium channel 2 [K05000]
- KCNJ9 (118996419): G protein-activated inward rectifier potassium channel 3 [K05002]
- GABRA2 (118978636): gamma-aminobutyric acid receptor subunit alpha [K05175]
- GABRA4 (118978647): gamma-aminobutyric acid receptor subunit alpha [K05175]
- GABRA1 (118979024): gamma-aminobutyric acid receptor subunit alpha [K05175]
- GABRA6 (118984384): gamma-aminobutyric acid receptor subunit alpha [K05175]
- GABRA5 (118992062): gamma-aminobutyric acid receptor subunit alpha [K05175]
- GABRA3 (118996008): gamma-aminobutyric acid receptor subunit alpha [K05175]
- GABRB2 (118978329): gamma-aminobutyric acid receptor subunit beta-2 [K05181]
- GABRB1 (118978632): gamma-aminobutyric acid receptor subunit beta-1 [K05181]
- GABRB3 (118992061): gamma-aminobutyric acid receptor subunit beta-3 isoform X1 [K05181]
- GABRD (118998181): gamma-aminobutyric acid receptor subunit delta [K05184]
- GABRG1 (118978604): gamma-aminobutyric acid receptor subunit gamma [K05186]
- GABRG2 (118980231): gamma-aminobutyric acid receptor subunit gamma [K05186]
- GABRG3 (118992063): gamma-aminobutyric acid receptor subunit gamma [K05186]
- GABRP (118994944): gamma-aminobutyric acid receptor subunit pi [K05189]
- GABRR2 (118982292): gamma-aminobutyric acid receptor subunit rho [K05190]
- 118982348: gamma-aminobutyric acid receptor subunit rho [K05190]
- GABRQ (118996714): gamma-aminobutyric acid receptor subunit theta [K05192]
- GRIA1 (118986125): glutamate receptor 1 [K05197]
- GRIA2 (118995350): glutamate receptor 2 [K05198]
- GRIA3 (118974585): glutamate receptor 3 [K05199]
- GRIA4 (118988255): glutamate receptor 4 [K05200]
- PLCB4 (118990867): 1-phosphatidylinositol 4,5-bisphosphate phosphodiesterase beta-4 isoform X1 [K05858; EC 3.1.4.11]
- PLCB1 (118990869): 1-phosphatidylinositol 4,5-bisphosphate phosphodiesterase beta-1 isoform X1 [K05858; EC 3.1.4.11]
- PLCB3 (118991671): 1-phosphatidylinositol 4,5-bisphosphate phosphodiesterase beta-3 [K05858; EC 3.1.4.11]
- PLCB2 (118993594): 1-phosphatidylinositol 4,5-bisphosphate phosphodiesterase beta-2 [K05858; EC 3.1.4.11]
- GNB3 (119002185): guanine nucleotide-binding protein G(I)/G(S)/G(T) subunit beta-3 [K07825]
- GNG2 (118992392): guanine nucleotide-binding protein G(I)/G(S)/G(O) subunit gamma-2 [K07826]
- ADCY1 (118983483): adenylate cyclase type 1 isoform X1 [K08041; EC 4.6.1.1]
- ADCY2 (118998674): adenylate cyclase type 2 isoform X1 [K08042; EC 4.6.1.1]
- ADCY3 (119001392): adenylate cyclase type 3 isoform X1 [K08043; EC 4.6.1.1]
- ADCY4 (118980863): adenylate cyclase type 4 isoform X1 [K08044; EC 4.6.1.1]
- ADCY5 (118990736): adenylate cyclase type 5 isoform X1 [K08045; EC 4.6.1.1]
- ADCY6 (118976509): adenylate cyclase type 6 [K08046; EC 4.6.1.1]
- ADCY7 (119001137): adenylate cyclase type 7 isoform X1 [K08047; EC 4.6.1.1]
- ADCY8 (118988683): adenylate cyclase type 8 isoform X1 [K08048; EC 4.6.1.1]
- ADCY9 (118975805): adenylate cyclase type 9 [K08049; EC 4.6.1.1]
- NDUFB11 (118998292): NADH dehydrogenase (ubiquinone) 1 beta subcomplex subunit 11 [K11351]
- 118985575: NADH dehydrogenase (ubiquinone) 1 alpha subcomplex subunit 12 [K11352]
- 118995285: NADH dehydrogenase (ubiquinone) 1 alpha subcomplex subunit 12 [K11352]
- NDUFA12 (119002376): NADH dehydrogenase (ubiquinone) 1 alpha subcomplex subunit 12 [K11352]
- NDUFA13 (118975061): NADH dehydrogenase (ubiquinone) 1 alpha subcomplex subunit 13 [K11353]
- PTGS2 (118979157): prostaglandin G/H synthase 2 [K11987; EC 1.14.99.1]
- SLC17A6 (118983108): vesicular glutamate transporter 2 isoform X1 [K12302]
- SLC17A8 (119002444): vesicular glutamate transporter 3 [K12302]
- DAGLB (118995002): sn1-specific diacylglycerol lipase [K13806; EC 3.1.1.116]
- DAGLA (118996914): sn1-specific diacylglycerol lipase [K13806; EC 3.1.1.116]
- NAPEPLD (118994445): N-acyl-phosphatidylethanolamine-hydrolysing phospholipase D [K13985; EC 3.1.4.54]
- SLC32A1 (118985475): vesicular inhibitory amino acid transporter [K15015]
- RIMS1 (118978691): regulating synaptic membrane exocytosis protein 1 [K15291]
- FAAH (118982433): fatty acid amide hydrolase [K15528; EC 3.5.1.99]
- PRKCB (119004000): protein kinase C beta type isoform X1 [K19662; EC 2.7.11.13]
- PRKCG (118986634): protein kinase C gamma type isoform X1 [K19663; EC 2.7.11.13]

Name of this pathway: Retrograde endocannabinoid signaling - Sturnira hondurensis
KEGG pathway shon04723
Class: Organismal Systems > Nervous system

Endogenous cannabinoids (endocannabinoids) serve as retrograde messengers at synapses in various regions of the brain. The family of endocannabinoids includes at least five derivatives of arachidonic acid; the two best characterized are arachydonoyl ethanolamide (anandamide, AEA) and 2-arachydonoil glycerol (2AG). They are released from postsynaptic neurons upon postsynaptic depolarization and/or receptor activation. The released endocannabinoids then activate the CB1 receptors (CB1R) at presynaptic terminals and suppress the release of inhibitory transmitter GABA (depolarization-induced suppression of inhibition, DSI) or excitatory transmitter glutamate (depolarization-induced suppression of excitation, DSE) by inhibiting Ca2+ channels. Besides the well-known expression of the CB1R in the plasma membrane, this receptor is also present in mitochondrial membranes, where it reduces the mitochondrial respiration and contributes to DSI. Whereas DSI and DSE result in short-term synaptic plasticity, endocannabinoids also mediate long-term synaptic changes (eCB-LTD). Persistent activation of CB1 receptors over a period of minutes triggers eCB-LTD by a RIM1alpha-dependent mechanism.
